Organism: Halopseudomonas phragmitis. Proteins placed by automatic annotation (unreviewed entries).

Sub-pathway: D-ribose 5-phosphate from D-ribulose 5-phosphate (non-oxidative stage)
Step 1 of 1: ribose-5-phosphate isomerase (EC 5.3.1.6). Genes: rpiA (BVH74_07305, A0A1V0B459)
  aldehydo-D-ribose 5-phosphate = D-ribulose 5-phosphate [RHEA:14657]

Sub-pathway: D-glyceraldehyde 3-phosphate and beta-D-fructose 6-phosphate from D-ribose 5-phosphate and D-xylulose 5-phosphate (non-oxidative stage)
Step 2 of 3: transaldolase (EC 2.2.1.2). Genes: tal (BVH74_11635, A0A1V0B642)
  D-sedoheptulose 7-phosphate + D-glyceraldehyde 3-phosphate = D-erythrose 4-phosphate + beta-D-fructose 6-phosphate [RHEA:17053]

Sub-pathway: D-ribulose 5-phosphate from D-glucose 6-phosphate (oxidative stage)
Step 1 of 3: glucose-6-phosphate dehydrogenase (NADP(+)) (EC 1.1.1.49); glucose-6-phosphate dehydrogenase [NAD(P)(+)] (EC 1.1.1.363). Genes: zwf (BVH74_05000, A0A1V0B2N6)
  D-glucose 6-phosphate + NADP(+) = 6-phospho-D-glucono-1,5-lactone + NADPH + H(+) [RHEA:15841]
Step 2 of 3: 6-phosphogluconolactonase (EC 3.1.1.31). Genes: pgl (BVH74_17180, A0A1V0B8V9)
  6-phospho-D-glucono-1,5-lactone + H2O = 6-phospho-D-gluconate + H(+) [RHEA:12556]

Pathway: pentose phosphate pathway (carbohydrate degradation) in Halopseudomonas phragmitis.
